L-proline degradation into L-glutamate in Halarchaeum rubridurum

Class: Amino-acid degradation. Proteins placed by automatic annotation (unreviewed entries).

Sub-pathway: L-glutamate from L-proline
Step 1 of 2: proline dehydrogenase (EC 1.5.5.2). Genes: GCM10009017_12420 (A0A830FYU2)
  L-proline + a quinone = (S)-1-pyrroline-5-carboxylate + a quinol + H(+) [RHEA:23784]
